1-deoxy-D-xylulose 5-phosphate biosynthesis in Planktotalea frisia

Class: Metabolic intermediate biosynthesis. Proteins placed by automatic annotation (unreviewed entries).

Sub-pathway: 1-deoxy-D-xylulose 5-phosphate from D-glyceraldehyde 3-phosphate and pyruvate
Step 1 of 1: 1-deoxy-D-xylulose-5-phosphate synthase (EC 2.2.1.7). Genes: dxs_2 (PFRI_28760, A0A1L9NUA0), dxs_1 (PFRI_16500, A0A1L9NXV4)
  D-glyceraldehyde 3-phosphate + pyruvate + H(+) = 1-deoxy-D-xylulose 5-phosphate + CO2 [RHEA:12605]
